EMBL GEMs Massilia namucuonensis CGMCC 1 11014: Folate Metabolism
Organism: Massilia namucuonensis CGMCC 1 11014
12 reactions and 13 genes.
The model file names no subsystems; reactions are grouped by the subsystem or pathway that their identifiers have in BiGG, VMH, KEGG or MetaCyc, so a group may be only a fragment of its pathway.

1. Alkaline phosphatase  Dihydroneopterin, EC 3.1.3.1
   2-Amino-4-hydroxy-6-(erythro-1,2,3-trihydroxypropyl)dihydropteridine triphosphate + 3 H2O => Dihydroneopterin + 2 H+ + 3 Phosphate  (cytosol)
   Genes: WP_093558375.1

2. Folate reductase, EC 1.5.1.3
   NADPH + Folate => 7,8-Dihydrofolate + NADP+  (cytosol)
   Genes: WP_093555080.1

3. Glycolaldehyde dehydrogenase, EC 1.2.1.21
   Glycolaldehyde + H2O + NAD+ => Glycolate + 2 H+ + NADH  (cytosol)
   Genes: WP_093555267.1 or WP_093557216.1 or WP_093558129.1

4. 2-amino-4-hydroxy-6-hydroxymethyldihydropteridine diphosphokinase
   ATP + 2 Amino 4 hydroxy 6 hydroxymethyl 7 8 dihydropteridine => AMP + H+ + 2 Amino 4 hydroxy 6 hydroxymethyl 7 8 dihydropteridine diphosphate  (cytosol)
   Genes: WP_093556994.1

5. Dihydropteroate synthase, EC 2.5.1.15
   4-Aminobenzoate + 2 Amino 4 hydroxy 6 hydroxymethyl 7 8 dihydropteridine diphosphate => Dihydropteroate + Diphosphate  (cytosol)
   Genes: WP_093556762.1 or WP_093556994.1

6. Methylenetetrahydrofolate dehydrogenase (NADP), EC 1.5.1.5
   5,10-Methylenetetrahydrofolate + NADP+ <=> 5,10-Methenyltetrahydrofolate + NADPH  (cytosol)
   Genes: WP_093553102.1

7. Methenyltetrahydrofolate cyclohydrolase, EC 3.5.4.9
   H2O + 5,10-Methenyltetrahydrofolate <=> 10-Formyltetrahydrofolate + H+  (cytosol)
   Genes: WP_093553102.1

8. Formyltetrahydrofolate deformylase, EC 3.5.1.10
   10-Formyltetrahydrofolate + H2O => Formate + H+ + 5,6,7,8-Tetrahydrofolate  (cytosol)
   Genes: WP_093555956.1

9. Tetrahydrofolate aminomethyltransferase, EC 2.1.2.10
   H2O + 5,10-Methenyltetrahydrofolate => 5-Formyltetrahydrofolate + H+  (cytosol)
   Genes: WP_093557350.1

10. 5 formethyltetrahydrofolate cyclo ligase, EC 6.3.3.2
   5-Formyltetrahydrofolate + ATP => ADP + 5,10-Methenyltetrahydrofolate + Phosphate  (cytosol)
   Genes: WP_093558490.1

11. Methylenetetrahydrofolate dehydrogenase  NAD, EC 1.5.1.15
   5,10-Methylenetetrahydrofolate + NAD+ => 5,10-Methenyltetrahydrofolate + NADH  (cytosol)
   Genes: WP_093556106.1

12. 5 10 methylenetetrahydrofolatereductase  NADPH, EC 1.5.1.20
   2 H+ + 5,10-Methylenetetrahydrofolate + NADPH => 5-Methyltetrahydrofolate + NADP+  (cytosol)
   Genes: WP_093558491.1

Genes: WP_093558375.1, WP_093556762.1, WP_093556994.1, WP_093555080.1, WP_093558490.1, WP_093555956.1, WP_093555267.1, WP_093557216.1, WP_093558129.1, WP_093553102.1, WP_093556106.1, WP_093558491.1, WP_093557350.1